Organism: Rattus norvegicus

Inferred computationally, by protein orthology, from the curated human pathway; names of forms and residue numbers follow that pathway's proteins.

Steps:

Step 1: DSCAM/DSCAML1 homodimerization
Equation: 2 DSCAM, DSCAML1 -> DSCAM/DSCAML1 homodimers
Takes place in: plasma membrane
Where:
  DSCAM, DSCAML1 = any of DSCAM, Dscaml1
  DSCAM/DSCAML1 homodimers = complex of 2 DSCAM, DSCAML1
References, PMID: 10925149, 11453658, 18216855, 18216854

Genes (2): Dscam, Dscaml1

These steps make up the pathway: DSCAM interactions
Reactome R-RNO-376172

Part of: Netrin-1 signaling

References, PMID: 10925149, 18585357